Protein lipoylation via endogenous pathway in Neokomagataea tanensis

Class: Protein modification. Proteins placed by automatic annotation (unreviewed entries).

Sub-pathway: protein N(6)-(lipoyl)lysine from octanoyl-[acyl-carrier-protein]
Step 1 of 2: lipoyl(octanoyl) transferase (EC 2.3.1.181). Genes: lipB (D5366_00250, A0A4Y6V5W0)
  octanoyl-[ACP] + L-lysyl-[protein] = N(6)-octanoyl-L-lysyl-[protein] + holo-[ACP] + H(+) [RHEA:17665]
Step 2 of 2: lipoyl synthase (EC 2.8.1.8). Genes: lipA (D5366_10770, A0A4Y6VAM8)
  [[Fe-S] cluster scaffold protein carrying a second [4Fe-4S](2+) cluster] + N(6)-octanoyl-L-lysyl-[protein] + 2 oxidized [2Fe-2S]-[ferredoxin] + 2 S-adenosyl-L-methionine + 4 H(+) = [[Fe-S] cluster scaffold protein] + N(6)-[(R)-dihydrolipoyl]-L-lysyl-[protein] + 4 Fe(3+) + 2 hydrogen sulfide + 2 5'-deoxyadenosine + 2 L-methionine + 2 reduced [2Fe-2S]-[ferredoxin] [RHEA:16585]
